Glycolysis in Deinococcus arcticus

Class: Carbohydrate degradation. Proteins placed by automatic annotation (unreviewed entries).

Sub-pathway: D-glyceraldehyde 3-phosphate and glycerone phosphate from D-glucose
Step 2 of 4: glucose-6-phosphate isomerase (EC 5.3.1.9). Genes: pgi (C8263_04565, A0A2T3WB49)
  alpha-D-glucose 6-phosphate = beta-D-fructose 6-phosphate [RHEA:11816]
Step 3 of 4: 6-phosphofructokinase (EC 2.7.1.11). Genes: pfkA (C8263_01645, A0A2T3WD61)
  beta-D-fructose 6-phosphate + ATP = beta-D-fructose 1,6-bisphosphate + ADP + H(+) [RHEA:16109]

Sub-pathway: D-glyceraldehyde 3-phosphate from glycerone phosphate
Step 1 of 1: triose-phosphate isomerase (EC 5.3.1.1). Genes: tpiA (C8263_01745, A0A2T3WDE5)
  D-glyceraldehyde 3-phosphate = dihydroxyacetone phosphate [RHEA:18585]

Sub-pathway: pyruvate from D-glyceraldehyde 3-phosphate
Step 2 of 5: phosphoglycerate kinase (EC 2.7.2.3). Genes: pgk (C8263_01750, A0A2T3WDB1)
  (2R)-3-phosphoglycerate + ATP = (2R)-3-phospho-glyceroyl phosphate + ADP [RHEA:14801]
Step 3 of 5: phosphoglycerate mutase (2,3-diphosphoglycerate-dependent) (EC 5.4.2.11); phosphoglycerate mutase (2,3-diphosphoglycerate-independent) (EC 5.4.2.12). Genes: apgM (C8263_05485, A0A2T3WAE4)
  (2R)-2-phosphoglycerate = (2R)-3-phosphoglycerate [RHEA:15901]
Step 4 of 5: phosphopyruvate hydratase (EC 4.2.1.11). Genes: eno (C8263_11790, A0A2T3W6I5)
  (2R)-2-phosphoglycerate = phosphoenolpyruvate + H2O [RHEA:10164]
Step 5 of 5: pyruvate kinase (EC 2.7.1.40). Genes: pyk (C8263_11785, A0A2T3W797)
  pyruvate + ATP = phosphoenolpyruvate + ADP + H(+) [RHEA:18157]
